# Glycerophospholipid metabolism - Alicycliphilus denitrificans BC
KEGG pathway adn00564
Organism: Alicycliphilus denitrificans BC (Prokaryotes > Bacteria > Betaproteobacteria > Alicycliphilus)
The steps and any description are KEGG's general ones. This genome's genes are matched to them by orthology.
Class: Metabolism > Lipid metabolism

Phosphatidylethanolamine (PE) biosynthesis, PA => PS => PE (module M00093, complete in this genome):
1) Phosphatidate => CDP-diacylglycerol. CTP + Phosphatidate <=> Diphosphate + CDP-diacylglycerol (R01799, EC 2.7.7.41). Catalysed by phosphatidate cytidylyltransferase: Alide_1469.
2) CDP-diacylglycerol => Phosphatidylserine. CDP-diacylglycerol + L-Serine <=> CMP + Phosphatidylserine (R01800, EC 2.7.8.8). Catalysed by CDP-diacylglycerol---serine O-phosphatidyltransferase: Alide_0095, Alide_1764.
3) Phosphatidylserine => Phosphatidylethanolamine. Phosphatidylserine <=> Phosphatidylethanolamine + CO2 (R02055, EC 4.1.1.65). Catalysed by phosphatidylserine decarboxylase: Alide_1844.

Further reactions:
  1,2-Diacyl-sn-glycerol => Phosphatidate. ATP + 1,2-Diacyl-sn-glycerol <=> ADP + Phosphatidate (R02240, EC 2.7.1.107). Catalysed by diacylglycerol kinase (ATP): Alide_1756.
  Phosphatidylcholine => 1-Acyl-sn-glycero-3-phosphocholine. Phosphatidylcholine + H2O <=> 1-Acyl-sn-glycero-3-phosphocholine + Fatty acid (R01315, EC 3.1.1.4). Catalysed by phospholipase A1/A2: Alide_3926.
  Phosphatidylcholine => 2-Acyl-sn-glycero-3-phosphocholine. Phosphatidylcholine + H2O <=> 2-Acyl-sn-glycero-3-phosphocholine + Fatty acid (R01316, EC 3.1.1.32). Catalysed by phospholipase A1/A2: Alide_3926.
  sn-Glycero-3-phosphocholine => sn-Glycerol 3-phosphate + Choline. sn-Glycero-3-phosphocholine + H2O <=> Choline + sn-Glycerol 3-phosphate (R01030, EC 3.1.4.46). Catalysed by glycerophosphoryl diester phosphodiesterase: Alide_0944.
  sn-Glycerol 3-phosphate <=> Glycerone phosphate. sn-Glycerol 3-phosphate + NAD+ <=> Glycerone phosphate + NADH + H+ (R00842, EC 1.1.1.94). Catalysed by glycerol-3-phosphate dehydrogenase (NAD(P)+): Alide_3434.
  1-Acyl-sn-glycerol 3-phosphate => Phosphatidate. Phosphatidate + CoA <=> 1-Acyl-sn-glycerol 3-phosphate + Acyl-CoA (R02241, EC 2.3.1.51). Catalysed by 1-acyl-sn-glycerol-3-phosphate acyltransferase: Alide_0635, Alide_3623.
  sn-Glycerol 3-phosphate <=> Glycerone phosphate. sn-Glycerol 3-phosphate + NADP+ <=> Glycerone phosphate + NADPH + H+ (R00844, EC 1.1.1.94). Catalysed by glycerol-3-phosphate dehydrogenase (NAD(P)+): Alide_3434.
  sn-Glycerol 3-phosphate <=> Glycerone phosphate. sn-Glycerol 3-phosphate + FAD <=> Glycerone phosphate + FADH2 (R00848, EC 1.1.5.3). Catalysed by glycerol-3-phosphate dehydrogenase: Alide_3974.
  sn-Glycerol 3-phosphate => 1-Acyl-sn-glycerol 3-phosphate. Acyl phosphate + sn-Glycerol 3-phosphate <=> 1-Acyl-sn-glycerol 3-phosphate + Orthophosphate (R12241, EC 2.3.1.275). Catalysed by acyl phosphate:glycerol-3-phosphate acyltransferase: Alide_1494.
  Phosphatidylserine => 2-Acyl-sn-glycero-3-phosphoserine. Phosphatidylserine + H2O <=> 2-Acyl-sn-glycero-3-phosphoserine + Fatty acid (R04034, EC 3.1.1.32). Catalysed by phospholipase A1/A2: Alide_3926.
  Phosphatidylethanolamine => 1-Acyl-sn-glycero-3-phosphoethanolamine. Phosphatidylethanolamine + H2O <=> 1-Acyl-sn-glycero-3-phosphoethanolamine + Fatty acid (R02053, EC 3.1.1.4). Catalysed by phospholipase A1/A2: Alide_3926.
  sn-Glycero-3-phosphoethanolamine => Ethanolamine + sn-Glycerol 3-phosphate. sn-Glycero-3-phosphoethanolamine + H2O <=> Ethanolamine + sn-Glycerol 3-phosphate (R01470, EC 3.1.4.46). Catalysed by glycerophosphoryl diester phosphodiesterase: Alide_0944.
  Phosphatidylethanolamine => 2-Acyl-sn-glycero-3-phosphoethanolamine. Phosphatidylethanolamine + H2O <=> 2-Acyl-sn-glycero-3-phosphoethanolamine + Fatty acid (R02054, EC 3.1.1.32). Catalysed by phospholipase A1/A2: Alide_3926.
  CDP-diacylglycerol => Phosphatidylglycerophosphate. CDP-diacylglycerol + sn-Glycerol 3-phosphate <=> CMP + Phosphatidylglycerophosphate (R01801, EC 2.7.8.5). Catalysed by CDP-diacylglycerol---glycerol-3-phosphate 3-phosphatidyltransferase: Alide_2894.
  Phosphatidylglycerophosphate => Phosphatidylglycerol. Phosphatidylglycerophosphate + H2O <=> Phosphatidylglycerol + Orthophosphate (R02029, EC 3.1.3.27). Catalysed by phosphatidylglycerophosphatase A: Alide_4070.
  Phosphatidylglycerol => Cardiolipin. 2 Phosphatidylglycerol <=> Cardiolipin + Glycerol (R07390, EC 2.7.8.-). Catalysed by cardiolipin synthase A/B: Alide_3616, Alide_0963.
  Phosphatidylglycerol => Cardiolipin. Phosphatidylglycerol + Phosphatidylethanolamine <=> Cardiolipin + Ethanolamine (R11062, EC 2.7.8.-). Catalysed by cardiolipin synthase C: Alide_1334, Alide_3254.

Compounds on the reference map, across all species:
Acyl-CoA; L-Serine; Acetaldehyde; sn-Glycerol 3-phosphate; Glycerone phosphate; Choline; Phosphatidylcholine; Ethanolamine; CDP-diacylglycerol; CDP-choline; Phosphatidylglycerol; Ethanolamine phosphate; Phosphatidylethanolamine; Phosphatidate; CDP-glycerol; CDP-ethanolamine; Choline phosphate; sn-Glycerol 1-phosphate; 1,2-Diacyl-sn-glycerol; sn-Glycero-3-phosphocholine; 1-Acyl-sn-glycerol 3-phosphate; 1-Phosphatidyl-D-myo-inositol; N-Methylethanolamine phosphate; sn-Glycero-3-phosphoethanolamine; Phosphatidyl-N-methylethanolamine; Acetylcholine; Phosphatidylserine; Acylglycerone phosphate; 1-Acylglycerophosphoinositol; L-Serine-phosphoethanolamine; Phosphatidylglycerophosphate; 2-Acyl-sn-glycerol 3-phosphate; 1-Acyl-sn-glycero-3-phosphocholine; 2-Acyl-sn-glycero-3-phosphocholine; Phosphatidyl-N-dimethylethanolamine; 1-Acyl-sn-glycero-3-phosphoethanolamine; 3-(O-Geranylgeranyl)-sn-glycerol 1-phosphate; 2,3-Bis-(O-geranylgeranyl)-sn-glycerol 1-phosphate; 2-Acyl-sn-glycero-3-phosphoethanolamine; 2-Acyl-sn-glycero-3-phosphoserine; Aminoacyl-phosphatidylglycerol; Cardiolipin; Triethanolamine; Diethanolamine; Phosphodimethylethanolamine; CDP-2,3-bis-(O-geranylgeranyl)-sn-glycerol; 1-Acyl-sn-glycero-3-phosphoserine; 1-Acyl-sn-glycero-3-phosphoglycerol; Monolysocardiolipin; Diacylglycerylhomoserine; Diacylglyceryl-N,N,N-trimethylhomoserine; 2,3-Bis-(O-geranylgeranyl)-sn-glycero-1-phospho-L-serine; 2,3-Bis-(O-phytanyl)-sn-glycerol 1-phosphate; Heptaprenylglyceryl phosphate; Heptaprenylglycerol; Diacetylheptaprenylglycerol

Modules complete in this genome:
  Phosphatidylethanolamine (PE) biosynthesis, PA => PS => PE (M00093)

Related pathways:
  Glycolysis / Gluconeogenesis; Glycine, serine and threonine metabolism; Glycerolipid metabolism; Inositol phosphate metabolism; Ether lipid metabolism; Pyruvate metabolism
